Isopentenyl diphosphate biosynthesis via DXP pathway in Ruegeria denitrificans

Class: Isoprenoid biosynthesis. Proteins placed by automatic annotation (unreviewed entries).

Sub-pathway: isopentenyl diphosphate from 1-deoxy-D-xylulose 5-phosphate
Step 1 of 6: 1-deoxy-D-xylulose-5-phosphate reductoisomerase (EC 1.1.1.267). Genes: dxr (RUE5091_01619, A0A0P1I7X0)
  2-C-methyl-D-erythritol 4-phosphate + NADP(+) = 1-deoxy-D-xylulose 5-phosphate + NADPH + H(+) [RHEA:13717]
Step 3 of 6: 4-(cytidine 5'-diphospho)-2-C-methyl-D-erythritol kinase (EC 2.7.1.148). Genes: ispE (RUE5091_02150, A0A0P1IRR0)
  4-CDP-2-C-methyl-D-erythritol + ATP = 4-CDP-2-C-methyl-D-erythritol 2-phosphate + ADP + H(+) [RHEA:18437]
Step 4 of 6: 2-C-methyl-D-erythritol 2,4-cyclodiphosphate synthase (EC 4.6.1.12); 2-C-methyl-D-erythritol 4-phosphate cytidylyltransferase (EC 2.7.7.60). Genes: ispF (RUE5091_00652, A0A0P1I3F0)
  4-CDP-2-C-methyl-D-erythritol 2-phosphate = 2-C-methyl-D-erythritol 2,4-cyclic diphosphate + CMP [RHEA:23864]
  2-C-methyl-D-erythritol 4-phosphate + CTP + H(+) = 4-CDP-2-C-methyl-D-erythritol + diphosphate [RHEA:13429]
Step 5 of 6: (E)-4-hydroxy-3-methylbut-2-enyl-diphosphate synthase (flavodoxin) (EC 1.17.7.3). Genes: ispG (RUE5091_00790, A0A0P1I495)
  (2E)-4-hydroxy-3-methylbut-2-enyl diphosphate + oxidized [flavodoxin] + H2O + 2 H(+) = 2-C-methyl-D-erythritol 2,4-cyclic diphosphate + reduced [flavodoxin] [RHEA:43604]
Step 6 of 6: 4-hydroxy-3-methylbut-2-enyl diphosphate reductase (EC 1.17.7.4). Genes: ispH (RUE5091_03974, A0A0P1IJ94)
  dimethylallyl diphosphate + 2 oxidized [2Fe-2S]-[ferredoxin] + H2O = (2E)-4-hydroxy-3-methylbut-2-enyl diphosphate + 2 reduced [2Fe-2S]-[ferredoxin] + 2 H(+) [RHEA:24825]
  isopentenyl diphosphate + 2 oxidized [2Fe-2S]-[ferredoxin] + H2O = (2E)-4-hydroxy-3-methylbut-2-enyl diphosphate + 2 reduced [2Fe-2S]-[ferredoxin] + 2 H(+) [RHEA:24488]
